Cell cycle organisation > mitosis and meiosis > chromatin condensation > condensin II complex
Cenchrus purpureus, MapMan bin assignment (PLAZA 5.0)

Identifier: 13.3.1.3
Parent bin: Cell cycle organisation > mitosis and meiosis > chromatin condensation
Child terms with annotated genes: Cell cycle organisation > mitosis and meiosis > chromatin condensation > condensin II complex > component CAP-D2B (3); Cell cycle organisation > mitosis and meiosis > chromatin condensation > condensin II complex > component CAP-G2 (3); Cell cycle organisation > mitosis and meiosis > chromatin condensation > condensin II complex > component CAP-H2 (3)

Cell cycle organisation > mitosis and meiosis > chromatin condensation > condensin II complex > component CAP-D2B (3):
- GWHGAORA013640
- GWHGAORA035108
- GWHGAORA035175

Cell cycle organisation > mitosis and meiosis > chromatin condensation > condensin II complex > component CAP-G2 (3):
- GWHGAORA051743
- GWHGAORA051749
- GWHGAORA018854

Cell cycle organisation > mitosis and meiosis > chromatin condensation > condensin II complex > component CAP-H2 (3):
- GWHGAORA006848
- GWHGAORA006940
- GWHGAORA048958
